Pectin degradation in Georgenia subflava

Class: Glycan metabolism. Proteins placed by automatic annotation (unreviewed entries).

Sub-pathway: 2-dehydro-3-deoxy-D-gluconate from pectin
Step 4 of 5: 5-dehydro-4-deoxy-D-glucuronate isomerase (EC 5.3.1.17). Genes: kduI (GB881_03315, A0A6N7EFB9)
  5-dehydro-4-deoxy-D-glucuronate = 3-deoxy-D-glycero-2,5-hexodiulosonate [RHEA:23896]
